A KEGG organism pathway
Organism: Nonlabens ulvanivorans (Prokaryotes > Bacteria > Bacteroidota > Nonlabens)
The steps and any description are KEGG's general ones. This genome's genes are matched to them by orthology.
Only part of this genome's gene assignments is listed here.

Reaction sequence 1
(1) 5-Phospho-alpha-D-ribose 1-diphosphate + L-Glutamine => 5-Phosphoribosylamine. 5-Phosphoribosylamine + Diphosphate + L-Glutamate <=> L-Glutamine + 5-Phospho-alpha-D-ribose 1-diphosphate + H2O (R01072, EC 2.4.2.14). Catalysed by amidophosphoribosyltransferase: R1T42_12980.
(2) 5-Phosphoribosylamine => 5'-Phosphoribosylglycinamide. ATP + 5-Phosphoribosylamine + Glycine <=> ADP + Orthophosphate + 5'-Phosphoribosylglycinamide (R04144, EC 6.3.4.13). Catalysed by phosphoribosylamine---glycine ligase: purD (R1T42_12100).
(3) 5'-Phosphoribosylglycinamide => 5'-Phosphoribosyl-N-formylglycinamide. 10-Formyltetrahydrofolate + 5'-Phosphoribosylglycinamide <=> Tetrahydrofolate + 5'-Phosphoribosyl-N-formylglycinamide (R04325, EC 2.1.2.2). Catalysed by phosphoribosylglycinamide formyltransferase 1: purN (R1T42_13000).
(4) 5'-Phosphoribosyl-N-formylglycinamide => 2-(Formamido)-N1-(5'-phosphoribosyl)acetamidine. ATP + 5'-Phosphoribosyl-N-formylglycinamide + L-Glutamine + H2O <=> ADP + Orthophosphate + 2-(Formamido)-N1-(5'-phosphoribosyl)acetamidine + L-Glutamate (R04463, EC 6.3.5.3). Catalysed by phosphoribosylformylglycinamidine synthase: purL (R1T42_03220).
(5) 2-(Formamido)-N1-(5'-phosphoribosyl)acetamidine => Aminoimidazole ribotide. ATP + 2-(Formamido)-N1-(5'-phosphoribosyl)acetamidine <=> ADP + Orthophosphate + Aminoimidazole ribotide (R04208, EC 6.3.3.1). Catalysed by phosphoribosylformylglycinamidine cyclo-ligase: R1T42_01990.
(6) Aminoimidazole ribotide => 5-Carboxyamino-1-(5-phospho-D-ribosyl)imidazole. ATP + Aminoimidazole ribotide + HCO3- <=> ADP + Orthophosphate + 5-Carboxyamino-1-(5-phospho-D-ribosyl)imidazole (R07404, EC 6.3.4.18). Catalysed by 5-(carboxyamino)imidazole ribonucleotide synthase: R1T42_14185.
(7) 5-Carboxyamino-1-(5-phospho-D-ribosyl)imidazole <=> 1-(5-Phospho-D-ribosyl)-5-amino-4-imidazolecarboxylate (R07405, EC 5.4.99.18). Catalysed by 5-(carboxyamino)imidazole ribonucleotide mutase: purE (R1T42_02100).
(8) 1-(5-Phospho-D-ribosyl)-5-amino-4-imidazolecarboxylate <=> 1-(5'-Phosphoribosyl)-5-amino-4-(N-succinocarboxamide)-imidazole. ATP + 1-(5-Phospho-D-ribosyl)-5-amino-4-imidazolecarboxylate + L-Aspartate <=> ADP + Orthophosphate + 1-(5'-Phosphoribosyl)-5-amino-4-(N-succinocarboxamide)-imidazole (R04591, EC 6.3.2.6). Catalysed by phosphoribosylaminoimidazole-succinocarboxamide synthase: R1T42_03065.
(9) 1-(5'-Phosphoribosyl)-5-amino-4-(N-succinocarboxamide)-imidazole <=> 1-(5'-Phosphoribosyl)-5-amino-4-imidazolecarboxamide. 1-(5'-Phosphoribosyl)-5-amino-4-(N-succinocarboxamide)-imidazole <=> Fumarate + 1-(5'-Phosphoribosyl)-5-amino-4-imidazolecarboxamide (R04559, EC 4.3.2.2). Catalysed by adenylosuccinate lyase: purB (R1T42_06560).
(10) 1-(5'-Phosphoribosyl)-5-amino-4-imidazolecarboxamide => 1-(5'-Phosphoribosyl)-5-formamido-4-imidazolecarboxamide. 10-Formyltetrahydrofolate + 1-(5'-Phosphoribosyl)-5-amino-4-imidazolecarboxamide <=> Tetrahydrofolate + 1-(5'-Phosphoribosyl)-5-formamido-4-imidazolecarboxamide (R04560, EC 2.1.2.3). Catalysed by phosphoribosylaminoimidazolecarboxamide formyltransferase / IMP cyclohydrolase: purH (R1T42_13980).
(11) 1-(5'-Phosphoribosyl)-5-formamido-4-imidazolecarboxamide <=> IMP. IMP + H2O <=> 1-(5'-Phosphoribosyl)-5-formamido-4-imidazolecarboxamide (R01127, EC 3.5.4.10). Catalysed by phosphoribosylaminoimidazolecarboxamide formyltransferase / IMP cyclohydrolase: purH.

Reaction sequence 2
(1) IMP => Xanthosine 5'-phosphate. IMP + NAD+ + H2O <=> Xanthosine 5'-phosphate + NADH + H+ (R01130, EC 1.1.1.205). Catalysed by IMP dehydrogenase: guaB (R1T42_01200).
(2) Xanthosine 5'-phosphate => GMP. ATP + Xanthosine 5'-phosphate + Ammonia <=> AMP + Diphosphate + GMP (R01230, EC 6.3.5.2). Catalysed by GMP synthase (glutamine-hydrolysing): guaA (R1T42_06280). Alternatively: ATP + Xanthosine 5'-phosphate + L-Glutamine + H2O <=> AMP + Diphosphate + GMP + L-Glutamate (R01231, EC 6.3.5.2). Catalysed by GMP synthase (glutamine-hydrolysing): guaA.
(3) GMP <=> GDP. ATP + GMP <=> ADP + GDP (R00332, EC 2.7.4.8). Catalysed by guanylate kinase: gmk (R1T42_12895).
(4) GDP <=> GTP. ATP + GDP <=> ADP + GTP (R00330, EC 2.7.4.6). Catalysed by nucleoside-diphosphate kinase: R1T42_04410.

Reaction sequence 3
(1) IMP => N6-(1,2-Dicarboxyethyl)-AMP. GTP + IMP + L-Aspartate <=> GDP + Orthophosphate + N6-(1,2-Dicarboxyethyl)-AMP (R01135, EC 6.3.4.4). Catalysed by adenylosuccinate synthase: R1T42_03155.
(2) N6-(1,2-Dicarboxyethyl)-AMP => AMP. N6-(1,2-Dicarboxyethyl)-AMP <=> Fumarate + AMP (R01083, EC 4.3.2.2). Catalysed by adenylosuccinate lyase: purB.
(3) AMP <=> ADP. ATP + AMP <=> 2 ADP (R00127, EC 2.7.4.3). Catalysed by adenylate kinase: R1T42_14190.
(4) ADP <=> ATP. ATP + NDP <=> ADP + Nucleoside triphosphate (R00331, EC 2.7.4.6). Catalysed by nucleoside-diphosphate kinase: R1T42_04410.

Reaction sequence 4
(1) ADP => dADP. dADP + Thioredoxin disulfide + H2O <=> Thioredoxin + ADP (R02017, EC 1.17.4.1). Catalysed by ribonucleoside-diphosphate reductase alpha chain: R1T42_13500; ribonucleoside-diphosphate reductase beta chain: R1T42_13495.
(2) dADP <=> dATP. ATP + dADP <=> ADP + dATP (R01137, EC 2.7.4.6). Catalysed by nucleoside-diphosphate kinase: R1T42_04410.
(3) New starting compound: GDP => dGDP. dGDP + Thioredoxin disulfide + H2O <=> GDP + Thioredoxin (R02019, EC 1.17.4.1). Catalysed by ribonucleoside-diphosphate reductase alpha chain: R1T42_13500; ribonucleoside-diphosphate reductase beta chain: R1T42_13495.
(4) dGDP <=> dGTP. ATP + dGDP <=> ADP + dGTP (R01857, EC 2.7.4.6). Catalysed by nucleoside-diphosphate kinase: R1T42_04410.
(5) New starting compound: CDP => dCDP. dCDP + Thioredoxin disulfide + H2O <=> Thioredoxin + CDP (R02024, EC 1.17.4.1). Catalysed by ribonucleoside-diphosphate reductase alpha chain: R1T42_13500; ribonucleoside-diphosphate reductase beta chain: R1T42_13495.
(6) dCDP => dCTP. ATP + dCDP <=> ADP + dCTP (R02326, EC 2.7.4.6). Catalysed by nucleoside-diphosphate kinase: R1T42_04410.
(7) New starting compound: UDP => dUDP. dUDP + Thioredoxin disulfide + H2O <=> Thioredoxin + UDP (R02018, EC 1.17.4.1). Catalysed by ribonucleoside-diphosphate reductase alpha chain: R1T42_13500; ribonucleoside-diphosphate reductase beta chain: R1T42_13495.
(8) dUDP => dUTP. ATP + dUDP <=> ADP + dUTP (R02331, EC 2.7.4.6). Catalysed by nucleoside-diphosphate kinase: R1T42_04410.

Reaction sequence 5 (genes listed for only part of it)
(1) GMP => Guanosine. GMP + H2O <=> Guanosine + Orthophosphate (R01227, EC 3.1.3.5). Catalysed by 5'-nucleotidase: R1T42_06760; 5'/3'-nucleotidase: surE (R1T42_14030).
(2) Guanosine <=> Guanine. Guanosine + Orthophosphate <=> Guanine + alpha-D-Ribose 1-phosphate (R02147, EC 2.4.2.1). Catalysed by purine-nucleoside phosphorylase: R1T42_09850; purine-nucleoside phosphorylase: deoD (R1T42_07465).
(3) Guanine => Xanthine. Reaction R01676.
(4) Xanthine => Urate. Reaction R02103 or R02107.

Further reactions
* IMP => Inosine. IMP + H2O <=> Inosine + Orthophosphate (R01126, EC 3.1.3.5). Catalysed by 5'-nucleotidase: R1T42_06760; 5'/3'-nucleotidase: surE.
* AMP => Adenosine. AMP + H2O <=> Adenosine + Orthophosphate (R00183, EC 3.1.3.5). Catalysed by 5'-nucleotidase: R1T42_06760; 5'/3'-nucleotidase: surE.
* Inosine <=> Hypoxanthine. Inosine + Orthophosphate <=> Hypoxanthine + alpha-D-Ribose 1-phosphate (R01863, EC 2.4.2.1). Catalysed by purine-nucleoside phosphorylase: R1T42_09850; purine-nucleoside phosphorylase: deoD.
* D-Ribose 5-phosphate => 5-Phospho-alpha-D-ribose 1-diphosphate. ATP + D-Ribose 5-phosphate <=> AMP + 5-Phospho-alpha-D-ribose 1-diphosphate (R01049, EC 2.7.6.1). Catalysed by ribose-phosphate pyrophosphokinase: R1T42_13455.
* 1-(5'-Phosphoribosyl)-5-amino-4-imidazolecarboxamide <=> 5-Amino-4-imidazolecarboxyamide. 1-(5'-Phosphoribosyl)-5-amino-4-imidazolecarboxamide + Diphosphate <=> 5-Amino-4-imidazolecarboxyamide + 5-Phospho-alpha-D-ribose 1-diphosphate (R04378, EC 2.4.2.7). Catalysed by adenine phosphoribosyltransferase: R1T42_07145.
* Adenine <=> Deoxyadenosine. Deoxyadenosine + Orthophosphate <=> Adenine + 2-Deoxy-D-ribose 1-phosphate (R02557, EC 2.4.2.1). Catalysed by purine-nucleoside phosphorylase: R1T42_09850; purine-nucleoside phosphorylase: deoD.
* Deoxyadenosine => dAMP. ATP + Deoxyadenosine <=> ADP + dAMP (R02089, EC 2.7.1.76). Catalysed by deoxyadenosine/deoxycytidine kinase: R1T42_10005.
* dAMP <=> dADP. ATP + dAMP <=> ADP + dADP (R01547, EC 2.7.4.3). Catalysed by adenylate kinase: R1T42_14190.
* dAMP <=> Deoxyadenosine. dAMP + H2O <=> Deoxyadenosine + Orthophosphate (R02088, EC 3.1.3.5). Catalysed by 5'-nucleotidase: R1T42_06760; 5'/3'-nucleotidase: surE.
* Deoxyinosine <=> Hypoxanthine. Deoxyinosine + Orthophosphate <=> Hypoxanthine + 2-Deoxy-D-ribose 1-phosphate (R02748, EC 2.4.2.1). Catalysed by purine-nucleoside phosphorylase: R1T42_09850; purine-nucleoside phosphorylase: deoD.
* AMP <=> Adenine. AMP + Diphosphate <=> Adenine + 5-Phospho-alpha-D-ribose 1-diphosphate (R00190, EC 2.4.2.7). Catalysed by adenine phosphoribosyltransferase: R1T42_07145.
* Adenosine <=> Adenine. Adenosine + Orthophosphate <=> Adenine + alpha-D-Ribose 1-phosphate (R01561, EC 2.4.2.1). Catalysed by purine-nucleoside phosphorylase: R1T42_09850; purine-nucleoside phosphorylase: deoD.
* Xanthosine 5'-phosphate => Xanthosine. Xanthosine 5'-phosphate + H2O <=> Xanthosine + Orthophosphate (R02719, EC 3.1.3.5). Catalysed by 5'-nucleotidase: R1T42_06760; 5'/3'-nucleotidase: surE.
* Xanthosine <=> Xanthine. Xanthosine + Orthophosphate <=> Xanthine + alpha-D-Ribose 1-phosphate (R02297, EC 2.4.2.1). Catalysed by purine-nucleoside phosphorylase: R1T42_09850; purine-nucleoside phosphorylase: deoD.
* dGTP => dGMP. dGTP + H2O <=> dGMP + Diphosphate (R01855, EC 3.6.1.-). Catalysed by XTP/dITP diphosphohydrolase: R1T42_05810.
* dGMP <=> Deoxyguanosine. dGMP + H2O <=> Deoxyguanosine + Orthophosphate (R01968, EC 3.1.3.5). Catalysed by 5'-nucleotidase: R1T42_06760; 5'/3'-nucleotidase: surE.
* dGMP <=> dGDP. ATP + dGMP <=> ADP + dGDP (R02090, EC 2.7.4.8). Catalysed by guanylate kinase: gmk.
* N6-Succino-2-amino-2'-deoxyadenylate => dZMP. N6-Succino-2-amino-2'-deoxyadenylate <=> dZMP + Fumarate (R12851, EC 4.3.2.2). Catalysed by adenylosuccinate lyase: purB.
* dZMP => dZDP. dZMP + ATP <=> dZDP + ADP (R12852, EC 2.7.4.8). Catalysed by guanylate kinase: gmk.
* dZDP => dZTP. dZDP + ATP <=> dZTP + ADP (R12853, EC 2.7.4.6). Catalysed by nucleoside-diphosphate kinase: R1T42_04410.
* Deoxyguanosine <=> Guanine. Deoxyguanosine + Orthophosphate <=> Guanine + 2-Deoxy-D-ribose 1-phosphate (R01969, EC 2.4.2.1). Catalysed by purine-nucleoside phosphorylase: R1T42_09850; purine-nucleoside phosphorylase: deoD.
* dGTP => Deoxyguanosine. dGTP + H2O <=> Deoxyguanosine + Triphosphate (R01856, EC 3.1.5.1). Catalysed by dGTPase: dgt (R1T42_10595).
* GTP => Guanosine 3'-diphosphate 5'-triphosphate. ATP + GTP <=> AMP + Guanosine 3'-diphosphate 5'-triphosphate (R00429, EC 2.7.6.5). Catalysed by GTP diphosphokinase / guanosine-3',5'-bis(diphosphate) 3'-diphosphatase: R1T42_03165.
* Guanosine 3'-diphosphate 5'-triphosphate <=> Guanosine 3',5'-bis(diphosphate). Guanosine 3'-diphosphate 5'-triphosphate + H2O <=> Guanosine 3',5'-bis(diphosphate) + Orthophosphate (R03409, EC 3.6.1.11, 3.6.1.40). Catalysed by exopolyphosphatase / guanosine-5'-triphosphate,3'-diphosphate pyrophosphatase: R1T42_05625.
* Guanosine 3',5'-bis(diphosphate) <=> GDP. Guanosine 3',5'-bis(diphosphate) + H2O <=> GDP + Diphosphate (R00336, EC 3.1.7.2). Catalysed by GTP diphosphokinase / guanosine-3',5'-bis(diphosphate) 3'-diphosphatase: R1T42_03165.
* IDP <=> ITP. ATP + IDP <=> ADP + ITP (R00722, EC 2.7.4.6). Catalysed by nucleoside-diphosphate kinase: R1T42_04410.
* ITP => IMP. ITP + H2O <=> IMP + Diphosphate (R00720, EC 3.6.1.66). Catalysed by XTP/dITP diphosphohydrolase: R1T42_05810.
* ADP-ribose => D-Ribose 5-phosphate. ADP-ribose + H2O <=> AMP + D-Ribose 5-phosphate (R01054, EC 3.6.1.13, 3.6.1.-). Catalysed by ADP-ribose diphosphatase: R1T42_02890.
* alpha-D-Ribose 1-phosphate <=> D-Ribose 5-phosphate (R01057, EC 5.4.2.2). Catalysed by phosphoglucomutase: R1T42_03265.
* XTP => Xanthosine 5'-phosphate. XTP + H2O <=> Xanthosine 5'-phosphate + Diphosphate (R02720, EC 3.6.1.66). Catalysed by XTP/dITP diphosphohydrolase: R1T42_05810.
* dIDP <=> dITP. ATP + dIDP <=> ADP + dITP (R03530, EC 2.7.4.6). Catalysed by nucleoside-diphosphate kinase: R1T42_04410.
* dITP => 2'-Deoxyinosine 5'-phosphate. dITP + H2O <=> 2'-Deoxyinosine 5'-phosphate + Diphosphate (R03531, EC 3.6.1.66). Catalysed by XTP/dITP diphosphohydrolase: R1T42_05810.
* 3'-AMP => Adenosine. 3'-AMP + H2O <=> Adenosine + Orthophosphate (R01562, EC 3.1.3.6). Catalysed by 5'/3'-nucleotidase: surE.
* Guanosine 3'-phosphate => Guanosine. Guanosine 3'-phosphate + H2O <=> Guanosine + Orthophosphate (R02148, EC 3.1.3.6). Catalysed by 5'/3'-nucleotidase: surE.

The pathway described above: Purine metabolism - Nonlabens ulvanivorans
KEGG pathway nul00230
Class: Metabolism > Nucleotide metabolism

Modules complete in this genome
* De novo purine biosynthesis, PRPP + glutamine => IMP (M00048)
* Adenine ribonucleotide biosynthesis, IMP => ADP,ATP (M00049)
* Guanine ribonucleotide biosynthesis, IMP => GDP,GTP (M00050)
* Deoxyribonucleotide biosynthesis, ADP/GDP/CDP/UDP => dATP/dGTP/dCTP/dUTP (M00053)
* PRPP biosynthesis, ribose-5P => PRPP (M00005)
